Pathway: Autophagy - other - Solea senegalensis (Senegalese sole)
KEGG pathway ssen04136
Organism: Solea senegalensis (Senegalese sole) (Eukaryotes > Animals > Fishes > other Teleostei)
The steps and any description are KEGG's general ones. This genome's genes are matched to them by orthology.
Class: Cellular Processes > Transport and catabolism

Autophagy is a degradative pathway for the removal of cytoplasmic materials in eukaryotic cells, and is characterized by the formation of a double-membrane structure called the autophagosome, either in a housekeeping capacity or during stress and senescence. The process of autophagy could be divided into several stages: induction, vesicle nucleation, elongation and closure, and fusion and digestion. Most essential autophagic machineries are conserved throughout eukaryotes (see map04140 for animals and map04138 for fungi). This map is for other eukaryotes including plants and protists, where autophagy related genes (ATGs) play similar roles in the life cycle. However, autophagy has been relatively less studied in lower eukaryotes.

## Interactions and regulation (reference wiring, genes placed by orthology)
* rptor binds mtor.
* mtor binds mlst8.
* The complex of rptor + mtor + mlst8 inhibits the complex of ulk2 + atg13 + atg101 by phosphorylation.
* The complex of rptor + mtor + mlst8 activates igbp1.
* igbp1 activates ppp2cab/122769700 [PPP2C]/122778823 [PPP2C].
* ppp2cab/122769700 [PPP2C]/122778823 [PPP2C] inhibits the complex of ulk2 + atg13 + atg101 by dephosphorylation.
* ulk2 activates atg13.
* atg13 binds atg101.
* pik3c3 activates 1-Phosphatidyl-D-myo-inositol by phosphorylation.
* atg16l1 binds atg5.
* The complex of atg16l1 + atg5 indirectly activates gabarapa group (gabarapa, 122762332 [GABARAP], 122772883 [GABARAP], zgc:92606).
* The complex of atg16l1 + atg5 activates atg3.
* atg3 activates gabarapa group.
* atg7 activates gabarapa group.

## Genes
* pik3c3 (122761944): phosphatidylinositol 3-kinase [K00914; EC 2.7.1.137]
* 122769700: serine/threonine-protein phosphatase 2A catalytic subunit beta isoform [K04382; EC 3.1.3.16]
* 122778823: serine/threonine-protein phosphatase 2A catalytic subunit alpha isoform-like [K04382; EC 3.1.3.16]
* ppp2cab (122779991): serine/threonine-protein phosphatase 2A catalytic subunit alpha isoform [K04382; EC 3.1.3.16]
* mtor (122776781): serine/threonine-protein kinase mTOR isoform X1 [K07203; EC 2.7.11.1]
* rptor (122770871): regulatory associated protein of mTOR [K07204]
* mlst8 (122759428): target of rapamycin complex subunit LST8 [K08266]
* ulk2 (122773313): serine/threonine-protein kinase ULK2 [K08269; EC 2.7.11.1]
* atg13 (122786482): autophagy-related protein 13 [K08331]
* pik3r4 (122775235): phosphoinositide 3-kinase regulatory subunit 4 [K08333; EC 2.7.11.1]
* becn1 (122759022): beclin [K08334]
* atg7 (122768314): ubiquitin-like modifier-activating enzyme ATG7 [K08337]
* atg5 (122774851): autophagy-related protein 5 [K08339]
* 122762332: GABA(A) receptor-associated protein [K08341]
* gabarapa (122767337): GABA(A) receptor-associated protein [K08341]
* 122772883: GABA(A) receptor-associated protein [K08341]
* zgc:92606 (122774634): GABA(A) receptor-associated protein [K08341]
* atg3 (122758870): ubiquitin-like-conjugating enzyme ATG3 [K08343]
* igbp1 (122778888): immunoglobulin-binding protein 1 [K17606]
* atg10 (122766908): ubiquitin-like-conjugating enzyme ATG10 [K17888]
* atg16l1 (122774029): autophagy-related protein 16-1 [K17890]
* atg2a (122778963): autophagy-related protein 2 [K17906]
* 122782689: autophagy-related protein 2 [K17906]
* atg9b (122773184): autophagy-related protein 9 [K17907]
* atg9a (122782824): autophagy-related protein 9 [K17907]
* 122759274: autophagy-related protein 18 [K17908]
* wipi2 (122759855): autophagy-related protein 18 [K17908]
* wipi1 (122785476): autophagy-related protein 18 [K17908]
* atg101 (122779527): autophagy-related protein 101 [K19730]
